Proteasomal Pup-dependent pathway in Herbidospora galbida

Class: Protein degradation. Proteins placed by automatic annotation (unreviewed entries).

Other members. Genes: pafA (FDA94_37125, A0A4U3LS26), prcB (FDA94_37145, A0A4U3LS28), pup (FDA94_37150, A0A4U3LU76), prcA (FDA94_37140, A0A4U3LVV8)
